Organism: Linum usitatissimum
Source: PlantRegMap

Targets with a motif in a conserved element (54):
Lus10014024.g, Lus10026583.g, Lus10015309.g, Lus10002367.g, Lus10005169.g, Lus10035648.g, Lus10007723.g, Lus10039767.g, Lus10030869.g, Lus10010227.g, Lus10039884.g, Lus10021437.g, Lus10018687.g, Lus10041374.g, Lus10032830.g, Lus10003865.g, Lus10032529.g, Lus10005164.g, Lus10028817.g, Lus10040624.g, Lus10006929.g, Lus10009750.g, Lus10016127.g, Lus10021630.g, Lus10041289.g,
Lus10021887.g, Lus10027270.g, Lus10027737.g, Lus10038973.g, Lus10002447.g, Lus10039837.g, Lus10041574.g, Lus10029232.g, Lus10028826.g, Lus10010914.g, Lus10022752.g, Lus10015659.g, Lus10030646.g, Lus10027608.g, Lus10021438.g, Lus10030840.g, Lus10018514.g, Lus10043282.g, Lus10018659.g, Lus10016906.g, Lus10033956.g, Lus10035647.g, Lus10029576.g, Lus10022345.g, Lus10035252.g,
Lus10039729.g, Lus10002605.g, Lus10024777.g, Lus10041373.g

Regulon: Lus10023208.g targets
